POLR1E
Organism: Homo sapiens
Evidence: text mining, prediction, high-throughput screens or automatic expansion of pathway diagrams; not curated as such by hand
Identifier: Q9GZS1
Protein name: DNA-directed RNA polymerase I subunit RPA49

Text-mined or predicted regulation:
UBTF (Nucleolar transcription factor 1) induces transcription of POLR1E [ExTRI; PMID 8641287]
Transcription factors without a cited paper, each regulates transcription of POLR1E: CEBPA, CTCF, E2F1, E2F4, EGR1, ESR1, ETS1, FOS, FOXA1, HNF4A, TFAP2C [PAZAR, DoRothEA confidence D]; ZNF263 [ARACNe-GTEx, PAZAR, DoRothEA confidence D]